Reactions with no subsystem in Lactobacillus sp. (part 2 of 2)
Subsystem of Lactobacillus sp. N15.MGS-260 (Tjmoutinho/Lactobacillus), a genome-scale metabolic model of Lactobacillus sp.. It holds 240 reactions and 139 genes.

117. Phosphatidylserine syntase (n-C14:1) (rxn09207_c), EC 2.7.8.8
   L-Serine + CDP-1,2-ditetradec-7-enoylglycerol → CMP + 2 H+ + phosphatidylserine ditetradec-7-enoyl  (cytosol)
   Genes: 1637506_._3_._peg_._1837

118. Phosphatidylserine decarboxylase (n-C14:1) (rxn09199_c), EC 4.1.1.65
   2 H+ + phosphatidylserine ditetradec-7-enoyl ⇌ CO2 + phosphatidylethanolamine ditetradec-7-enoyl  (cytosol)
   Genes: 1637506_._3_._peg_._1836

119. O3-acetyl-L-serine:thiosulfate 2-amino-2-carboxyethyltransferase (reducing, L-cysteine-forming) (rxn05733_c), EC 2.5.1.47, 2.5.1.49
   H2S2O3 + O-Acetyl-L-serine + trdrd → Acetate + H+ + Sulfite + L-Cysteine + trdox  (cytosol)
   Genes: 1637506_._3_._peg_._59

120. rxn03185 (rxn03185_c), EC 2.4.99.8
   CMP-N-acetylneuraminate + GD1a ⇌ CMP + H+ + GT1b  (cytosol)
   Genes: 1637506_._3_._peg_._1324

121. rxn02687 (rxn02687_c), EC 1.1.1.379, 1.2.1.-
   NAD + (R)-Mandelate ⇌ NADH + H+ + Benzoylformate  (cytosol)
   Genes: 1637506_._3_._peg_._1728

122. reduced-riboflavin:NAD+ oxidoreductase (rxn08521_c), EC 1.5.1.30, 1.5.1.41
   NADH + 2 H+ + Riboflavin ⇌ NAD + Reduced riboflavin  (cytosol)
   Genes: 1637506_._3_._peg_._700

123. methionyl aminopeptidase (rxn12638_c)
   H2O + gly-pro-L → Glycine + L-Proline  (cytosol)
   Genes: 1637506_._3_._peg_._266 or 1637506_._3_._peg_._1096

124. isotetradecanoyl-phosphatidate cytidylyltransferase (rxn10222_c), EC 2.7.7.41
   CTP + 1,2-diisotetradecanoyl-sn-glycerol 3-phosphate ⇌ PPi + H+ + CDP-1,2-diisotetradecanoylglycerol  (cytosol)
   Genes: 1637506_._3_._peg_._1619

125. isotetradecanoyl-CDPdiacylglycerol-serine O-phosphatidyltransferase (rxn10228_c), EC 2.7.8.8
   L-Serine + CDP-1,2-diisotetradecanoylglycerol → CMP + 2 H+ + Diisotetradecanoylphosphatidylserine  (cytosol)
   Genes: 1637506_._3_._peg_._1837

126. isotetradecanoyl-phosphatidylserine decarboxylase (rxn10234_c), EC 4.1.1.65
   2 H+ + Diisotetradecanoylphosphatidylserine ⇌ CO2 + Diisotetradecanoylphosphatidylethanolamine  (cytosol)
   Genes: 1637506_._3_._peg_._1836

127. isotetradecanoyl-CDPdiacylglycerol:sn-glycerol-3-phosphate 3-phosphatidyltransferase (rxn10261_c), EC 2.7.8.5
   Glycerol-3-phosphate + CDP-1,2-diisotetradecanoylglycerol ⇌ CMP + Diisotetradecanoylphosphatidylglycerophosphate  (cytosol)
   Genes: 1637506_._3_._peg_._1352

128. isotetradecanoyl-Phosphatidylglycerophosphate phosphohydrolase (rxn10267_c), EC 3.1.3.27
   H2O + Diisotetradecanoylphosphatidylglycerophosphate → Phosphate + H+ + Diisotetradecanoylphosphatidylglycerol  (cytosol)
   Genes: 1637506_._3_._peg_._859

129. lactate oxidation (rxn08792_c), EC 1.1.2.3
   L-Lactate + Ubiquinone-8 → Pyruvate + Ubiquinol-8  (cytosol)
   Genes: 1637506_._3_._peg_._806 or 1637506_._3_._peg_._913

130. pyruvate ferredoxin oxidoreductase (rxn05938_c), EC 1.2.7.1
   CO2 + Acetyl-CoA + H+ + Reducedferredoxin ⇌ CoA + Pyruvate + Oxidizedferredoxin  (cytosol)
   Genes: 1637506_._3_._peg_._1103

131. menaquinone biosynthesis protein-related (rxn04675_c), EC 2.5.1.64, 4.1.1.71, 4.1.3.-
   CO2 + Pyruvate + SHCHC → 2-Oxoglutarate + H+ + Isochorismate  (cytosol)

132. Biuret amidohydrolase (rxn03848_c), EC 3.5.1.84
   H2O + H+ + Biuret ⇌ CO2 + NH3 + Urea  (cytosol)
   Genes: 1637506_._3_._peg_._1557

133. 14-methyl-trans-pentadec-2-enoyl-ACP:NAD+ oxidoreductase (A-specific) (rxn05450_c), EC 1.3.1.0
   NADH + H+ + 14-methyl-trans-pentadec-2-enoyl-ACP → NAD + 14-methyl-pentadecanoyl-ACP  (cytosol)
   Genes: 1637506_._3_._peg_._234

134. 10-methyl-trans-undec-2-enoyl-ACP:NAD+ oxidoreductase (A-specific) (rxn05448_c), EC 1.3.1.0
   NADH + H+ + 10-methyl-trans-undec-2-enoyl-ACP → NAD + 10-methyl-undecanoyl-ACP  (cytosol)
   Genes: 1637506_._3_._peg_._234

135. 6-methyl-trans-hept-2-enoyl-ACP:NAD+ oxidoreductase (A-specific) (rxn05446_c), EC 1.3.1.0
   NADH + H+ + 6-methyl-trans-hept-2-enoyl-ACP → NAD + 6-methyl-heptanoyl-ACP  (cytosol)
   Genes: 1637506_._3_._peg_._234

136. guanylate kinase (GMP:dATP) (rxn09562_c)
   H+ + dATP + GMP ⇌ GDP + dADP  (cytosol)
   Genes: 1637506_._3_._peg_._55

137. rxn03282 (rxn03282_c), EC 1.1.1.1
   NAD + 5beta-Cholestane-3alpha,7alpha,26-triol ⇌ NADH + H+ + 3alpha,7alpha-Dihydroxy-5beta-cholestan-26-al  (cytosol)
   Genes: 1637506_._3_._peg_._225 or 1637506_._3_._peg_._476

138. RNA transcription (rxn13784_c)
   → RNA transcription  (cytosol)
   Genes: 1637506_._3_._peg_._1125 and 1637506_._3_._peg_._279 and 1637506_._3_._peg_._44 and 1637506_._3_._peg_._670 and 1637506_._3_._peg_._671 and 1637506_._3_._peg_._758

139. CDP-diacylglycerol synthetase (n-C12:0) (rxn08306_c), EC 2.7.7.41
   CTP + 1,2-didodecanoyl-sn-glycerol 3-phosphate ⇌ PPi + H+ + CDP-1,2-didodecanoylglycerol  (cytosol)
   Genes: 1637506_._3_._peg_._1619

140. Phosphatidylserine syntase (n-C12:0) (rxn09205_c), EC 2.7.8.8
   L-Serine + CDP-1,2-didodecanoylglycerol → CMP + 2 H+ + phosphatidylserine didodecanoyl  (cytosol)
   Genes: 1637506_._3_._peg_._1837

141. Phosphatidylserine decarboxylase (n-C12:0) (rxn09197_c), EC 4.1.1.65
   2 H+ + phosphatidylserine didodecanoyl ⇌ CO2 + phosphatidylethanolamine didodecanoyl  (cytosol)
   Genes: 1637506_._3_._peg_._1836

142. Phosphatidylglycerol synthase (n-C12:0) (rxn09108_c), EC 2.7.8.5
   Glycerol-3-phosphate + CDP-1,2-didodecanoylglycerol ⇌ CMP + Phosphatidylglycerophosphate didodecanoyl  (cytosol)
   Genes: 1637506_._3_._peg_._1352

143. phosphatidylglycerol phosphate phosphatase (n-C14:0) (rxn09101_c), EC 3.1.3.27
   H2O + Phosphatidylglycerophosphate didodecanoyl → Phosphate + H+ + Phosphatidylglycerol didodecanoyl  (cytosol)
   Genes: 1637506_._3_._peg_._859

144. formaldehyde:NAD+ oxidoreductase (mycothiol-formylating) (rxn03618_c), EC 1.2.1.-, 1.2.1.66
   NAD + Formaldehyde + Mycothiol ⇌ NADH + H+ + S-Formylmycothiol  (cytosol)
   Genes: 1637506_._3_._peg_._1728

145. aminopeptidase (rxn12643_c), EC 3.4.13.18
   H2O + Ala-Leu → L-Alanine + L-Leucine  (cytosol)
   Genes: 1637506_._3_._peg_._266 or 1637506_._3_._peg_._1096

146. Secondary_alcohol:NAD+ oxidoreductase (rxn05872_c), EC 1.1.1.1
   NAD + Secondary alcohol ⇌ NADH + H+ + Ketone  (cytosol)
   Genes: 1637506_._3_._peg_._225 or 1637506_._3_._peg_._476

147. Protein biosynthesis (rxn13782_c)
   → Protein biosynthesis  (cytosol)
   Genes: (1637506_._3_._peg_._1453 or 1637506_._3_._peg_._831) and 1637506_._3_._peg_._1138 and 1637506_._3_._peg_._1139 and 1637506_._3_._peg_._1140 and 1637506_._3_._peg_._1141 and 1637506_._3_._peg_._1158 and 1637506_._3_._peg_._1246 and 1637506_._3_._peg_._1268 and 1637506_._3_._peg_._1319 and 1637506_._3_._peg_._1344 and 1637506_._3_._peg_._1345 and 1637506_._3_._peg_._1360 and 1637506_._3_._peg_._1448 and 1637506_._3_._peg_._1556 and 1637506_._3_._peg_._164 and 1637506_._3_._peg_._1724 and 1637506_._3_._peg_._1727 and 1637506_._3_._peg_._1763 and 1637506_._3_._peg_._1789 and 1637506_._3_._peg_._1813 and 1637506_._3_._peg_._185 and 1637506_._3_._peg_._227 and 1637506_._3_._peg_._236 and 1637506_._3_._peg_._238 and 1637506_._3_._peg_._239 and 1637506_._3_._peg_._251 and 1637506_._3_._peg_._262 and 1637506_._3_._peg_._352 and 1637506_._3_._peg_._353 and 1637506_._3_._peg_._37 and 1637506_._3_._peg_._609 and 1637506_._3_._peg_._621 and 1637506_._3_._peg_._628 and 1637506_._3_._peg_._629 and 1637506_._3_._peg_._64 and 1637506_._3_._peg_._640 and 1637506_._3_._peg_._65 and 1637506_._3_._peg_._66 and 1637506_._3_._peg_._666 and 1637506_._3_._peg_._667 and 1637506_._3_._peg_._714 and 1637506_._3_._peg_._715 and 1637506_._3_._peg_._730 and 1637506_._3_._peg_._731 and 1637506_._3_._peg_._732 and 1637506_._3_._peg_._733 and 1637506_._3_._peg_._734 and 1637506_._3_._peg_._735 and 1637506_._3_._peg_._736 and 1637506_._3_._peg_._737 and 1637506_._3_._peg_._738 and 1637506_._3_._peg_._740 and 1637506_._3_._peg_._741 and 1637506_._3_._peg_._742 and 1637506_._3_._peg_._743 and 1637506_._3_._peg_._744 and 1637506_._3_._peg_._745 and 1637506_._3_._peg_._746 and 1637506_._3_._peg_._747 and 1637506_._3_._peg_._748 and 1637506_._3_._peg_._749 and 1637506_._3_._peg_._750 and 1637506_._3_._peg_._756 and 1637506_._3_._peg_._757 and 1637506_._3_._peg_._759 and 1637506_._3_._peg_._787 and 1637506_._3_._peg_._795 and 1637506_._3_._peg_._824 and 1637506_._3_._peg_._840 and 1637506_._3_._peg_._902 and 1637506_._3_._peg_._948

148. CDP-diacylglycerol synthetase (n-C16:1) (rxn08310_c), EC 2.7.7.41
   CTP + 1,2-dihexadec-9-enoyl-sn-glycerol 3-phosphate ⇌ PPi + H+ + CDP-1,2-dihexadec-9-enoylglycerol  (cytosol)
   Genes: 1637506_._3_._peg_._1619

149. Phosphatidylserine syntase (n-C16:1) (rxn09209_c), EC 2.7.8.8
   L-Serine + CDP-1,2-dihexadec-9-enoylglycerol → CMP + 2 H+ + phosphatidylserine dihexadec-9-enoyl  (cytosol)
   Genes: 1637506_._3_._peg_._1837

150. Phosphatidylserine decarboxylase (n-C16:1) (rxn09201_c), EC 4.1.1.65
   2 H+ + phosphatidylserine dihexadec-9-enoyl ⇌ CO2 + phosphatidylethanolamine dihexadec-9enoyl  (cytosol)
   Genes: 1637506_._3_._peg_._1836

151. Phosphatidylglycerol synthase (n-C16:1) (rxn09112_c), EC 2.7.8.5
   Glycerol-3-phosphate + CDP-1,2-dihexadec-9-enoylglycerol ⇌ CMP + Phosphatidylglycerophosphate dihexadec-9-enoyl  (cytosol)
   Genes: 1637506_._3_._peg_._1352

152. phosphatidylglycerol phosphate phosphatase (n-C16:1) (rxn09105_c), EC 3.1.3.27
   H2O + Phosphatidylglycerophosphate dihexadec-9-enoyl → Phosphate + H+ + Phosphatidylglycerol dihexadec-9-enoyl  (cytosol)
   Genes: 1637506_._3_._peg_._859

153. anteisopentadecanoyl-phosphatidate cytidylyltransferase (rxn10224_c), EC 2.7.7.41
   CTP + 1,2-dianteisopentadecanoyl-sn-glycerol 3-phosphate ⇌ PPi + H+ + CDP-1,2-dianteisopentadecanoylglycerol  (cytosol)
   Genes: 1637506_._3_._peg_._1619

154. anteisopentadecanoyl-CDPdiacylglycerol-serine O-phosphatidyltransferase (rxn10230_c), EC 2.7.8.8
   L-Serine + CDP-1,2-dianteisopentadecanoylglycerol → CMP + 2 H+ + Dianteisopentadecanoylphosphatidylserine  (cytosol)
   Genes: 1637506_._3_._peg_._1837

155. anteisopentadecanoyl-phosphatidylserine decarboxylase (rxn10236_c), EC 4.1.1.65
   2 H+ + Dianteisopentadecanoylphosphatidylserine ⇌ CO2 + Dianteisopentadecanoylphosphatidylethanolamine  (cytosol)
   Genes: 1637506_._3_._peg_._1836

156. anteisopentadecanoyl-CDPdiacylglycerol:sn-glycerol-3-phosphate 3-phosphatidyltransferase (rxn10263_c), EC 2.7.8.5
   Glycerol-3-phosphate + CDP-1,2-dianteisopentadecanoylglycerol ⇌ CMP + Dianteisopentadecanoylphosphatidylglycerophosphate  (cytosol)
   Genes: 1637506_._3_._peg_._1352

157. anteisopentadecanoyl-Phosphatidylglycerophosphate phosphohydrolase (rxn10269_c), EC 3.1.3.27
   H2O + Dianteisopentadecanoylphosphatidylglycerophosphate → Phosphate + H+ + Dianteisopentadecanoylphosphatidylglycerol  (cytosol)
   Genes: 1637506_._3_._peg_._859

158. Sepiapterin aminohydrolase (rxn02131_c), EC 3.5.4.24
   H2O + H+ + Sepiapterin ⇌ NH3 + Xanthopterin-B2  (cytosol)
   Genes: 1637506_._3_._peg_._1047

159. UDPglucosamine 4-epimerase (rxn02737_c), EC 5.1.3.16
   UDP-glucosamine ⇌ UDP-galactosamine  (cytosol)
   Genes: 1637506_._3_._peg_._443

160. rxn04132 (rxn04132_c)
   H2O + 5-Hydroxyisourate → CO2 + H+ + (R)-Allantoin  (cytosol)

161. NAD+:peptide-diphthamide N-(ADP-D-ribosyl)transferase (rxn06577_c), EC 2.4.2.36
   NAD + Diphthamide ⇌ H+ + Nicotinamide + EF-2 N-(ADP-D-ribosyl)diphthamide  (cytosol)
   Genes: 1637506_._3_._peg_._181 or 1637506_._3_._peg_._515

162. ATP:protein-L-histidine N(pi)-phosphotransferase (rxn06197_c), EC 2.7.13.1
   ATP + Protein histidine ⇌ ADP + H+ + Protein N-pros-phosphohistidine  (cytosol)
   Genes: 1637506_._3_._peg_._687

163. CDP-diacylglycerol synthetase (n-C18:1) (rxn08312_c), EC 2.7.7.41
   CTP + 1,2-dioctadec-11-enoyl-sn-glycerol 3-phosphate ⇌ PPi + H+ + CDP-1,2-dioctadec-11-enoylglycerol  (cytosol)
   Genes: 1637506_._3_._peg_._1619

164. Phosphatidylglycerol synthase (n-C18:1) (rxn09114_c), EC 2.7.8.5
   Glycerol-3-phosphate + CDP-1,2-dioctadec-11-enoylglycerol ⇌ CMP + Phosphatidylglycerophosphate dioctadec-11-enoyl  (cytosol)
   Genes: 1637506_._3_._peg_._1352

165. phosphatidylglycerol phosphate phosphatase (n-C18:1) (rxn09107_c), EC 3.1.3.27
   H2O + Phosphatidylglycerophosphate dioctadec-11-enoyl → Phosphate + H+ + Phosphatidylglycerol dioctadec-11-enoyl  (cytosol)
   Genes: 1637506_._3_._peg_._859

166. Phosphatidylserine syntase (n-C18:1) (rxn09211_c), EC 2.7.8.8
   L-Serine + CDP-1,2-dioctadec-11-enoylglycerol → CMP + 2 H+ + phosphatidylserine dioctadec-11-enoyl  (cytosol)
   Genes: 1637506_._3_._peg_._1837

167. Phosphatidylserine decarboxylase (n-C18:1) (rxn09203_c), EC 4.1.1.65
   2 H+ + phosphatidylserine dioctadec-11-enoyl ⇌ CO2 + phosphatidylethanolamine dioctadec-11-enoyl  (cytosol)
   Genes: 1637506_._3_._peg_._1836

168. rxn06750 (rxn06750_c), EC 2.4.99.8
   CMP-N-acetylneuraminate + GM2 ⇌ CMP + H+ + GD2  (cytosol)
   Genes: 1637506_._3_._peg_._1324

169. CDP-diacylglycerol synthetase (n-C16:0) (rxn08309_c), EC 2.7.7.41
   CTP + 1,2-dihexadecanoyl-sn-glycerol 3-phosphate ⇌ PPi + H+ + CDP-1,2-dihexadecanoylglycerol  (cytosol)
   Genes: 1637506_._3_._peg_._1619

170. Phosphatidylglycerol synthase (n-C16:0) (rxn09111_c), EC 2.7.8.5
   Glycerol-3-phosphate + CDP-1,2-dihexadecanoylglycerol ⇌ CMP + Phosphatidylglycerophosphate dihexadecanoyl  (cytosol)
   Genes: 1637506_._3_._peg_._1352

171. phosphatidylglycerol phosphate phosphatase (n-C16:0) (rxn09104_c), EC 3.1.3.27
   H2O + Phosphatidylglycerophosphate dihexadecanoyl → Phosphate + H+ + Phosphatidylglycerol dihexadecanoyl  (cytosol)
   Genes: 1637506_._3_._peg_._859

172. Phosphatidylserine syntase (n-C16:0) (rxn09208_c), EC 2.7.8.8
   L-Serine + CDP-1,2-dihexadecanoylglycerol → CMP + 2 H+ + phosphatidylserine dihexadecanoyl  (cytosol)
   Genes: 1637506_._3_._peg_._1837

173. Phosphatidylserine decarboxylase (n-C16:0) (rxn09200_c), EC 4.1.1.65
   2 H+ + phosphatidylserine dihexadecanoyl ⇌ CO2 + phosphatidylethanolamine dihexadecanoyl  (cytosol)
   Genes: 1637506_._3_._peg_._1836

174. 4-methyl-trans-pent-2-enoyl-ACP:NAD+ oxidoreductase (A-specific) (rxn05445_c), EC 1.3.1.0
   NADH + H+ + 4-methyl-trans-pent-2-enoyl-ACP → NAD + 4-methyl-pentanoyl-ACP  (cytosol)
   Genes: 1637506_._3_._peg_._234

175. 12-methyl-trans-tridec-2-enoyl-ACP:NAD+ oxidoreductase (A-specific) (rxn05449_c), EC 1.3.1.0
   NADH + H+ + 12-methyl-trans-tridec-2-enoyl-ACP → NAD + 12-methyl-tridecanoyl-ACP  (cytosol)
   Genes: 1637506_._3_._peg_._234

176. CMP-N-acetylneuraminate:alpha-N-acetylneuraminyl-2,3-beta-D-galactoside alpha-2,8-N-acetylneuraminyltransferase (rxn06728_c), EC 2.4.99.8
   CMP-N-acetylneuraminate + alpha-N-Acetylneuraminyl-2,3-beta-D-galactosyl-R ⇌ CMP + H+ + alpha-N-Acetylneuraminyl-2,8-alpha-N-acetylneuraminyl-2,3-beta-D- galactosyl-R  (cytosol)
   Genes: 1637506_._3_._peg_._1324

177. D-glucose-6-phosphate aldose-ketose-isomerase (rxn00558_c), EC 5.3.1.9
   D-glucose-6-phosphate ⇌ D-fructose-6-phosphate  (cytosol)
   Genes: 1637506_._3_._peg_._209

178. ATP:D-fructose 6-phosphotransferase (rxn00547_c), EC 2.7.1.1, 2.7.1.4
   ATP + D-Fructose ⇌ ADP + H+ + D-fructose-6-phosphate  (cytosol)
   Genes: 1637506_._3_._peg_._534

179. Lysolecithin 2,3-acylmutase (rxn02391_c), EC 5.4.1.1
   3-Lysolecithin ⇌ 2-Lysolecithin  (cytosol)
   Genes: 1637506_._3_._peg_._1358

180. isopentadecanoyl-phosphatidate cytidylyltransferase (rxn10223_c), EC 2.7.7.41
   CTP + 1,2-diisopentadecanoyl-sn-glycerol 3-phosphate ⇌ PPi + H+ + CDP-1,2-diisopentadecanoylglycerol  (cytosol)
   Genes: 1637506_._3_._peg_._1619

181. isopentadecanoyl-CDPdiacylglycerol:sn-glycerol-3-phosphate 3-phosphatidyltransferase (rxn10262_c), EC 2.7.8.5
   Glycerol-3-phosphate + CDP-1,2-diisopentadecanoylglycerol ⇌ CMP + Diisopentadecanoylphosphatidylglycerophosphate  (cytosol)
   Genes: 1637506_._3_._peg_._1352

182. isopentadecanoyl-Phosphatidylglycerophosphate phosphohydrolase (rxn10268_c), EC 3.1.3.27
   H2O + Diisopentadecanoylphosphatidylglycerophosphate → Phosphate + H+ + Diisopentadecanoylphosphatidylglycerol  (cytosol)
   Genes: 1637506_._3_._peg_._859

183. isopentadecanoyl-CDPdiacylglycerol-serine O-phosphatidyltransferase (rxn10229_c), EC 2.7.8.8
   L-Serine + CDP-1,2-diisopentadecanoylglycerol → CMP + 2 H+ + Diisopentadecanoylphosphatidylserine  (cytosol)
   Genes: 1637506_._3_._peg_._1837

184. isopentadecanoyl-phosphatidylserine decarboxylase (rxn10235_c), EC 4.1.1.65
   2 H+ + Diisopentadecanoylphosphatidylserine ⇌ CO2 + Diisopentadecanoylphosphatidylethanolamine  (cytosol)
   Genes: 1637506_._3_._peg_._1836

185. UDPgalactose:D-galactosyl-1,4-beta-D-glucosyl-R beta-1,3-galactosyltransferase (rxn06690_c), EC 2.4.1.179
   UDP-galactose + D-Galactosyl-1,4-beta-D-glucosyl-R ⇌ UDP + D-Galactosyl-1,3-beta-D-galactosyl-1,4-beta-D-glucosyl-R  (cytosol)
   Genes: 1637506_._3_._peg_._1608

186. 8-methyl-trans-non-2-enoyl-ACP:NAD+ oxidoreductase (A-specific) (rxn05447_c), EC 1.3.1.0
   NADH + H+ + 8-methyl-trans-non-2-enoyl-ACP → NAD + 8-methyl-nonanoyl-ACP  (cytosol)
   Genes: 1637506_._3_._peg_._234

187. adenylate kinase (Inorganic triphosphate) (rxn10052_c)
   AMP + Triphosphate ⇌ ADP + PPi  (cytosol)
   Genes: 1637506_._3_._peg_._755

188. rxn04133 (rxn04133_c)
   H2O + 5-Hydroxyisourate → CO2 + H+ + Allantoin  (cytosol)

189. hydrogen peroxide reductase (thioredoxin) (rxn09296_c), EC 1.11.1.-
   H2O2 + trdrd → 2 H2O + trdox  (cytosol)
   Genes: Thioredoxin

190. protein-dithiol:NADP+ oxidoreductase (rxn06526_c), EC 1.8.1.8
   NADP + Protein dithiol ⇌ NADPH + H+ + Protein disulfide  (cytosol)
   Genes: 1637506_._3_._peg_._1663

191. trans-Octodec-2-enoyl-ACP:NAD+ oxidoreductase (A-specific) (rxn05464_c), EC 1.3.1.0
   NADH + H+ + trans-Octodec-2-enoyl-ACP → NAD + Octodecanoyl-ACP  (cytosol)
   Genes: 1637506_._3_._peg_._234

192. rxn06759 (rxn06759_c), EC 2.4.99.8
   CMP-N-acetylneuraminate + GM1 ⇌ CMP + H+ + GD1b  (cytosol)
   Genes: 1637506_._3_._peg_._1324

193. CDP-diacylglycerol synthetase (n-C14:0) (rxn08307_c), EC 2.7.7.41
   CTP + 1,2-ditetradecanoyl-sn-glycerol 3-phosphate ⇌ PPi + H+ + CDP-1,2-ditetradecanoylglycerol  (cytosol)
   Genes: 1637506_._3_._peg_._1619

194. Phosphatidylserine syntase (n-C14:0) (rxn09206_c), EC 2.7.8.8
   L-Serine + CDP-1,2-ditetradecanoylglycerol → CMP + 2 H+ + phosphatidylserine ditetradecanoyl  (cytosol)
   Genes: 1637506_._3_._peg_._1837

195. Phosphatidylserine decarboxylase (n-C14:0) (rxn09198_c), EC 4.1.1.65
   2 H+ + phosphatidylserine ditetradecanoyl ⇌ CO2 + phosphatidylethanolamine ditetradecanoyl  (cytosol)
   Genes: 1637506_._3_._peg_._1836

196. Phosphatidylglycerol synthase (n-C14:0) (rxn09109_c), EC 2.7.8.5
   Glycerol-3-phosphate + CDP-1,2-ditetradecanoylglycerol ⇌ CMP + Phosphatidylglycerophosphate ditetradecanoyl  (cytosol)
   Genes: 1637506_._3_._peg_._1352

197. phosphatidylglycerol phosphate phosphatase (n-C14:0) (rxn09102_c), EC 3.1.3.27
   H2O + Phosphatidylglycerophosphate ditetradecanoyl → Phosphate + H+ + Phosphatidylglycerol ditetradecanoyl  (cytosol)
   Genes: 1637506_._3_._peg_._859

198. Amylomaltase (maltohexaose) (rxn08129_c), EC 2.4.1.25
   Maltose + Maltohexaose ⇌ D-Glucose + Maltoheptaose  (cytosol)
   Genes: 1637506_._3_._peg_._1189

199. D-glucose aldose-ketose-isomerase (rxn00223_c), EC 5.3.1.5
   D-Glucose ⇌ D-Fructose  (cytosol)
   Genes: 1637506_._3_._peg_._209

200. cob(II)yrinic acid a,c-diamide reductase (rxn10482_c)
   NAD + H+ + 2 Cob(I)yrinate diamide → NADH + 2 Cob(II)yrinate diamide  (cytosol)

201. precorrin-6Y C5,15-methyltransferase (decarboxylating) (rxn04051_c), EC 2.1.1.132
   CO2 + 2 S-Adenosyl-homocysteine + H+ + Cobalt-precorrin 8 → 2 S-Adenosyl-L-methionine + Cobalt-precorrin 6B  (cytosol)

202. LPS heptose kinase I (LPS core synthesis) (rxn08708_c)
   ATP + heptosyl-heptosyl-kdo2-lipidA → ADP + 4 H+ + phospho-heptosyl-heptosyl-kdo2-lipidA  (cytosol)

203. heptosyltransferase III (LPS core synthesis) (rxn08712_c)
   ADP-L-glycero-D-manno-heptose + phospho-heptosyl-heptosyl-kdo2-lipidA → ADP + heptosyl-phospho-heptosyl-heptosyl-kdo2-lipidA  (cytosol)

204. LPS heptose kinase II (LPS core synthesis) (rxn08709_c)
   ATP + heptosyl-phospho-heptosyl-heptosyl-kdo2-lipidA → ADP + H+ + phospho-heptosyl-phospho-heptosyl-heptosyl-kdo2-lipidA  (cytosol)

205. 3-deoxy-D-manno-octulosonic acid transferase III (LPS core biosynthesis) (rxn08954_c)
   CMP-KDO + phospho-heptosyl-phospho-heptosyl-heptosyl-kdo2-lipidA → CMP + H+ + kdo-phospho-heptosyl-phospho-heptosyl-heptosyl-kdo2-lipidA  (cytosol)

206. rhamnosyltransferase I (LPS core biosynthesis) (rxn09225_c)
   4 H+ + dTDP-rhamnose + kdo-phospho-heptosyl-phospho-heptosyl-heptosyl-kdo2-lipidA → dTDP + inner core oligosaccharide lipid A  (cytosol)

207. glucosyltransferase I (LPS core synthesis) (rxn08618_c)
   UDP-glucose + inner core oligosaccharide lipid A → UDP + 4 H+ + glucosyl-inner core oligosaccharide lipid A  (cytosol)

208. galactosyltransferase I (LPS core synthesis) (rxn08583_c)
   UDP-glucose + glucosyl-inner core oligosaccharide lipid A → UDP + galactosyl-glucosyl-inner core oligosaccharide lipid A  (cytosol)

209. glucosyltransferase II (LPS core synthesis) (rxn08619_c)
   UDP-glucose + galactosyl-glucosyl-inner core oligosaccharide lipid A → UDP + glucosyl-galactosyl-glucosyl-inner core oligosaccharide lipid A  (cytosol)

210. glucosyltransferase III (LPS core synthesis) (rxn08620_c)
   UDP-glucose + glucosyl-galactosyl-glucosyl-inner core oligosaccharide lipid A → UDP + glucosyl-glucosyl-galactosyl-glucosyl-inner core oligosaccharide lipid A  (cytosol)

211. heptosyltransferase IV (LPS core synthesis) (rxn08713_c)
   ADP-L-glycero-D-manno-heptose + glucosyl-glucosyl-galactosyl-glucosyl-inner core oligosaccharide lipid A → ADP + core oligosaccharide lipid A  (cytosol)

212. precorrin-5 C1-methyltransferase (rxn04049_c), EC 2.1.1.-
   S-Adenosyl-homocysteine + H+ + Acetaldehyde + Cobalt-precorrin 6 → H2O + S-Adenosyl-L-methionine + Cobalt-precorrin 5  (cytosol)

213. 2-octaprenyl-6-methoxyphenol hydroxylase (rxn12224_c)
   O2 + 2-Octaprenyl-6-methoxyphenol → H2O + 2-Octaprenyl-6-methoxy-1,4-benzoquinone  (cytosol)

214. Cobalt-precorrin-2 C(20)-methyltransferase (rxn04046_c), EC 2.1.1.151
   S-Adenosyl-homocysteine + Cobalt-precorrin 3 → S-Adenosyl-L-methionine + 2 H+ + Cobalt-precorrin 2  (cytosol)

215. Lysophospholipase L2 (2-acylglycerophosphotidate, n-C18:0) (rxn08822_c), EC 3.1.1.5
   2 H+ + Glycerol-3-phosphate + ocdca → H2O + 2-octadecanoyl-sn-glycerol 3-phosphate  (cytosol)

216. Phospholipase A1 (phosphatidate, n-C18:0) (periplasm) (rxn09128_c), EC 3.1.1.32
   H+ + ocdca + 2-octadecanoyl-sn-glycerol 3-phosphate → H2O + 1,2-dioctadecanoyl-sn-glycerol 3-phosphate  (cytosol)

217. CDP-diacylglycerol synthetase (n-C18:0) (rxn08311_c), EC 2.7.7.41
   CTP + 1,2-dioctadecanoyl-sn-glycerol 3-phosphate ⇌ PPi + H+ + CDP-1,2-dioctadecanoylglycerol  (cytosol)
   Genes: 1637506_._3_._peg_._1619

218. Phosphatidylserine syntase (n-C18:0) (rxn09210_c), EC 2.7.8.8
   L-Serine + CDP-1,2-dioctadecanoylglycerol → CMP + 2 H+ + phosphatidylserine dioctadecanoyl  (cytosol)
   Genes: 1637506_._3_._peg_._1837

219. Phosphatidylserine decarboxylase (n-C18:0) (rxn09202_c), EC 4.1.1.65
   2 H+ + phosphatidylserine dioctadecanoyl ⇌ CO2 + phosphatidylethanolamine dioctadecanoyl  (cytosol)
   Genes: 1637506_._3_._peg_._1836

220. Phosphatidylglycerol synthase (n-C18:0) (rxn09113_c), EC 2.7.8.5
   Glycerol-3-phosphate + CDP-1,2-dioctadecanoylglycerol ⇌ CMP + Phosphatidylglycerophosphate dioctadecanoyl  (cytosol)
   Genes: 1637506_._3_._peg_._1352

221. phosphatidylglycerol phosphate phosphatase (n-C18:0) (rxn09106_c), EC 3.1.3.27
   H2O + Phosphatidylglycerophosphate dioctadecanoyl → Phosphate + H+ + Phosphatidylglycerol dioctadecanoyl  (cytosol)
   Genes: 1637506_._3_._peg_._859

222. stearoyl-cardiolipin synthase (rxn10336_c)
   2 Phosphatidylglycerol dioctadecanoyl → Glycerol + Stearoylcardiolipin (B. subtilis)  (cytosol)

223. Squalene epoxidase, endoplasmic reticular (NAD) (rxn13399_c)
   H2O + NAD + Squalene 2,3-oxide → NADH + O2 + H+ + Supraene  (cytosol)

224. b-ketoacyl synthetase (palmitate, n-C16:0) (rxn05291_c)
   6 H2O + 14 NADP + 8 CoA + 7 CO2 + Palmitate → 14 NADPH + Acetyl-CoA + 20 H+ + 7 Malonyl-CoA  (cytosol)

225. Acetyl-CoA:carbon-dioxide ligase (ADP-forming) (rxn06673_c), EC 6.4.1.2
   Acetyl-CoA + Carboxybiotin-carboxyl-carrier protein → Malonyl-CoA + Holo-[carboxylase]  (cytosol)
   Genes: 1637506_._3_._peg_._1795 and 1637506_._3_._peg_._1799

226. biotin-carboxyl-carrier-protein:carbon-dioxide ligase (ADP-forming) (rxn06672_c), EC 6.3.4.14
   ATP + H2CO3 + Holo-[carboxylase] ⇌ ADP + Phosphate + H+ + Carboxybiotin-carboxyl-carrier protein  (cytosol)
   Genes: 1637506_._3_._peg_._1633 and 1637506_._3_._peg_._1634

227. Fatty acid oxidation (n-C16:1) (rxn10663_c)
   7 NADH + PPi + AMP + 8 Acetyl-CoA + 2 H+ + 6 FADH2 → 7 H2O + ATP + 7 NAD + 8 CoA + 6 FAD + hexadecenoate  (cytosol)

228. b-ketoacyl synthetase (n-C16:1) (rxn10036_c)
   6 H2O + 13 NADP + 8 CoA + 7 CO2 + hexadecenoate → 13 NADPH + Acetyl-CoA + 19 H+ + 7 Malonyl-CoA  (cytosol)

229. Adenosine 3',5'-bisphosphate 3'-phosphohydrolase (rxn00137_c), EC 3.1.3.7
   H2O + Adenosine 3-5-bisphosphate → Phosphate + AMP  (cytosol)

230. S-adenosylmethione:2-demthylmenaquinone methyltransferase (menaquinone 7) (rxn13661_c)
   S-Adenosyl-homocysteine + H+ + Menaquinone 7 → S-Adenosyl-L-methionine + 2dmmq7  (cytosol)

231. 1,4-dihydroxy-2-naphthoate octaprenyltransferase (rxn05267_c)
   NADH + CO2 + PPi + H+ + 2dmmq7 → NAD + 1-4-Dihydroxy-2-naphthoate + all-trans-Heptaprenyl diphosphate  (cytosol)

232. O-Succinylbenzoyl-CoA 1,4-dihydroxy-2-naphthoate-lyase (rxn02898_c), EC 4.1.3.36
   CoA + 1-4-Dihydroxy-2-naphthoate → Succinylbenzoyl-CoA  (cytosol)

233. rxn12008 (rxn12008_c), EC 2.5.1.-
   Isopentenyldiphosphate + all-trans-Heptaprenyl diphosphate → PPi + H+ + Farnesylfarnesylgeraniol  (cytosol)

234. 2-octaprenylphenol hydroxylase (rxn12225_c)
   O2 + 2 2-Octaprenylphenol → 2 2-Octaprenyl-6-hydroxyphenol  (cytosol)

235. glycogen synthase (ADPGlc) (rxn08615_c), EC 2.4.1.21
   ADPglucose + glycogen(n-1) ⇌ ADP + Glycogen  (cytosol)
   Genes: 1637506_._3_._peg_._82

236. 1,4-alpha-glucan-branching enzyme (rxn05740_c)
   Phosphate + Glycogen ⇌ Glucose-1-phosphate + glycogen(n-1)  (cytosol)
   Genes: 1637506_._3_._peg_._784

237. L-Lactate dehydrogenase (menaquinone) (rxn08793_c), EC 1.1.2.3
   L-Lactate + Menaquinone 8 → Pyruvate + Menaquinol 8  (cytosol)
   Genes: 1637506_._3_._peg_._806 or 1637506_._3_._peg_._913

238. nitrite Reductase (Menaquinole-8, periplasm) (rxn13648_c)
   2 H+ + Nitrite + 3 Menaquinol 8 → 2 H2O + NH3 + 3 Menaquinone 8  (cytosol)

239. protoporphyrinogen oxidase (anaerobic) (rxn09180_c), EC 1.3.3.4
   3 Succinate + Protoporphyrin → 3 Fumarate + ProtoporphyrinogenIX  (cytosol)

240. fumarate reductase (rxn08528_c), EC 1.3.99.1
   Fumarate + 2-Demethylmenaquinol 8 → Succinate + 2-Demethylmenaquinone 8  (cytosol)